Pathway: Sphingolipid metabolism - Streptomyces qinzhouensis
KEGG pathway sqz00600
Organism: Streptomyces qinzhouensis (Prokaryotes > Bacteria > Actinomycetota > Streptomyces)
The steps and any description are KEGG's general ones. This genome's genes are matched to them by orthology.
Class: Metabolism > Lipid metabolism

Reactions:
  Gangliotriaosylceramide-II3 sulfate => Lactosylceramide sulfate. Gangliotriaosylceramide-II3 sulfate + H2O <=> Lactosylceramide sulfate + N-Acetyl-D-galactosamine (R12963, EC 3.2.1.52). Catalysed by hexosaminidase: FQU76_10325, FQU76_11060, FQU76_21420.
  Globoside => alpha-D-Galactosyl-(1->4)-beta-D-galactosyl-(1->4)-beta-D-glucosyl-(1<->1)-ceramide. alpha-D-Galactosyl-(1->4)-beta-D-galactosyl-(1->4)-beta-D-glucosyl-(1<->1)-ceramide + N-Acetyl-D-galactosamine <=> Globoside + H2O (R04184, EC 3.2.1.52). Catalysed by hexosaminidase: FQU76_10325, FQU76_11060, FQU76_21420.
  N-Acetyl-D-galactosaminyl-(N-acetylneuraminyl)-D-galactosyl-D-glucosylceramide => GM3. N-Acetyl-D-galactosaminyl-(N-acetylneuraminyl)-D-galactosyl-D-glucosylceramide + H2O <=> GM3 + N-Acetyl-D-galactosamine (R04586, EC 3.2.1.52). Catalysed by hexosaminidase: FQU76_10325, FQU76_11060, FQU76_21420.
  GA2 => Lactosylceramide. GA2 + H2O <=> Lactosylceramide + N-Acetyl-D-galactosamine (R03492, EC 3.2.1.52). Catalysed by hexosaminidase: FQU76_10325, FQU76_11060, FQU76_21420.
